# Coenzyme metabolism > chlorophyll metabolism > chlorophyll biosynthesis > de novo phytyl-diphosphate biosynthesis > geranylgeranyl reductase (CHLP)

Organism: Brassica oleracea
Source: MapMan bin assignment (PLAZA 5.0)

Genes assigned to this bin (2):
- BolC2t09222H
- BolC6t39895H

Identifier: 7.13.1.8.1
Parent bin: Coenzyme metabolism > chlorophyll metabolism > chlorophyll biosynthesis > de novo phytyl-diphosphate biosynthesis
